Organism: Arachis hypogaea

Inferred computationally, by protein orthology, from the curated rice pathway; names of forms and residue numbers follow that pathway's proteins.

Steps:

Step 1. Translocation of FDML1:FDML2 heterodimer
Inputs: FDML1:FDML2 heterodimer
Outputs: FDML1:FDML2 heterodimer
Location: cytosol
Where:
  FDML1:FDML2 heterodimer = complex of Homologues of FDML1, Ghost homologue of FDML2
  Homologues of FDML1 = any of LOC112791607, LOC112772110, LOC112764640, arahy.Tifrunner.gnm2.ann2.Ah13g512400, LOC112706699, LOC112702504

Genes (6): LOC112702504, LOC112706699, LOC112764640, LOC112772110, LOC112791607, arahy.Tifrunner.gnm2.ann2.Ah13g512400

Name of the pathway: Flower development
Plant Reactome R-AHY-9609102; GO: flower development (GO:0009908)

Part of: Reproductive structure development